Citrate cycle (TCA cycle) in unclassified Christensenellaceae-Catabacteriaceae (metagenomic species pangenome msp_0314)
Subsystem of Gut microbiome atlas model msp_0314, a genome-scale metabolic model of unclassified Christensenellaceae-Catabacteriaceae (metagenomic species pangenome msp_0314). It holds 9 reactions.
The model file names no subsystems; reactions are grouped by the subsystem or pathway that their identifiers have in BiGG, VMH, KEGG or MetaCyc, so a group may be only a fragment of its pathway.

1. Oxalosuccinate:NADP+ oxidoreductase (decarboxylating), EC 1.1.1.42
   H+ + Oxalosuccinate → CO2 + 2-Oxoglutarate  (cytosol)

2. 2-oxoglutarate:ferredoxin oxidoreductase (decarboxylating), EC 1.2.7.3
   CoA + 2-Oxoglutarate + 2 Oxidizedferredoxin → CO2 + 2 H+ + Succinyl-CoA + 2 Reducedferredoxin  (cytosol)

3. Pyruvate:carbon-dioxide ligase (ADP-forming), EC 6.4.1.1
   ATP + Pyruvate + H2CO3 ⇌ ADP + Phosphate + Oxaloacetate + H+  (cytosol)

4. Citrate oxaloacetate-lyase ((pro-3S)-CH2COO- -> acetyl-CoA), EC 2.3.3.1, 2.3.3.3, 4.1.3.7
   H2O + Acetyl-CoA + Oxaloacetate → CoA + H+ + Citrate  (cytosol)

5. citrate hydro-lyase, EC 4.2.1.3, 4.2.1.4
   Citrate ⇌ H2O + cis-Aconitate  (cytosol)

6. isocitrate hydro-lyase, EC 4.2.1.3
   Isocitrate ⇌ H2O + cis-Aconitate  (cytosol)

7. (S)-Malate hydro-lyase, EC 4.2.1.2
   L-Malate ⇌ H2O + Fumarate  (cytosol)

8. Succinate:ubiquinone oxidoreductase, EC 1.3.5.1
   Succinate + Q ⇌ Fumarate + QH2  (cytosol)

9. Isocitrate:NADP+ oxidoreductase (decarboxylating), EC 1.1.1.42
   NADPH + H+ + Oxalosuccinate → NADP + Isocitrate  (cytosol)